Aminoacyl-tRNA synthetases in Yersinia pestis CO92

Genome GCF_000009065.1 (Gammaproteobacteria); 21 of 26 orthologous groups present.

- AlaS, Alanyl-tRNA synthetase (COG0013; EC 6.1.1.7): YPO_RS17485 (WP_002209448.1, 875 aa)
  tRNA(Ala) + L-alanine + ATP = L-alanyl-tRNA(Ala) + AMP + diphosphate
- AsnS, Aspartyl/asparaginyl-tRNA synthetase (COG0017; EC 6.1.1.22): YPO_RS08055 (WP_002211301.1, 466 aa)
  tRNA(Asn) + L-asparagine + ATP = L-asparaginyl-tRNA(Asn) + AMP + diphosphate + H(+)
- ArgS, Arginyl-tRNA synthetase (COG0018; EC 6.1.1.19): YPO_RS11230 (WP_002211212.1, 576 aa)
  tRNA(Arg) + L-arginine + ATP = L-arginyl-tRNA(Arg) + AMP + diphosphate
- AspS, Aspartyl-tRNA synthetase (COG0173; EC 6.1.1.12): YPO_RS11265 (WP_002211204.1, 598 aa)
  tRNA(Asp) + L-aspartate + ATP = L-aspartyl-tRNA(Asp) + AMP + diphosphate
- CysS, Cysteinyl-tRNA synthetase (COG0215; EC 6.1.1.16): YPO_RS16335 (WP_002222677.1, 461 aa)
  tRNA(Cys) + L-cysteine + ATP = L-cysteinyl-tRNA(Cys) + AMP + diphosphate
- GatA, Asp-tRNAAsn/Glu-tRNAGln amidotransferase A subunit or related amidase (COG0154; EC 6.3.5.7): YPO_RS17215 (WP_002208739.1, 465 aa)
  L-glutamyl-tRNA(Gln) + L-glutamine + ATP + H2O = L-glutaminyl-tRNA(Gln) + L-glutamate + ADP + phosphate + H(+)
- GlyS, Glycyl-tRNA synthetase beta subunit (COG0751; EC 6.1.1.14): YPO_RS21480 (WP_002209623.1, 689 aa)
  tRNA(Gly) + glycine + ATP = glycyl-tRNA(Gly) + AMP + diphosphate
- GlyQ, Glycyl-tRNA synthetase alpha subunit (COG0752; EC 6.1.1.14): YPO_RS21485 (WP_002209624.1, 304 aa)
  tRNA(Gly) + glycine + ATP = glycyl-tRNA(Gly) + AMP + diphosphate
- HisS, Histidyl-tRNA synthetase (COG0124; EC 6.1.1.21): YPO_RS15355 (WP_002209816.1, 424 aa)
  tRNA(His) + L-histidine + ATP = L-histidyl-tRNA(His) + AMP + diphosphate + H(+)
- IleS, Isoleucyl-tRNA synthetase (COG0060; EC 6.1.1.5): YPO_RS03380 (WP_002210509.1, 938 aa)
  tRNA(Ile) + L-isoleucine + ATP = L-isoleucyl-tRNA(Ile) + AMP + diphosphate
- LeuS, Leucyl-tRNA synthetase (COG0495; EC 6.1.1.4): YPO_RS14010 (WP_002210333.1, 860 aa)
  tRNA(Leu) + L-leucine + ATP = L-leucyl-tRNA(Leu) + AMP + diphosphate
- LysU, Lysyl-tRNA synthetase (class II) (COG1190; EC 6.1.1.6): YPO_RS05370 (WP_002209930.1, 505 aa)
  tRNA(Lys) + L-lysine + ATP = L-lysyl-tRNA(Lys) + AMP + diphosphate
- MetG, Methionyl-tRNA synthetase (COG0143; EC 6.1.1.10): YPO_RS08590 (WP_002211870.1, 675 aa)
  tRNA(Met) + L-methionine + ATP = L-methionyl-tRNA(Met) + AMP + diphosphate
- PheS, Phenylalanyl-tRNA synthetase alpha subunit (COG0016; EC 6.1.1.20): YPO_RS13155 (WP_002211832.1, 327 aa)
  tRNA(Phe) + L-phenylalanine + ATP = L-phenylalanyl-tRNA(Phe) + AMP + diphosphate + H(+)
- PheT, Phenylalanyl-tRNA synthetase beta subunit (COG0072; EC 6.1.1.20): YPO_RS13150 (WP_002211831.1, 795 aa)
  tRNA(Phe) + L-phenylalanine + ATP = L-phenylalanyl-tRNA(Phe) + AMP + diphosphate + H(+)
- ProS, Prolyl-tRNA synthetase (COG0442; EC 6.1.1.15): YPO_RS06290 (WP_002212156.1, 572 aa)
  tRNA(Pro) + L-proline + ATP = L-prolyl-tRNA(Pro) + AMP + diphosphate
- SerS, Seryl-tRNA synthetase (COG0172; EC 6.1.1.11): YPO_RS07885 (WP_002211336.1, 430 aa)
  (1) tRNA(Ser) + L-serine + ATP = L-seryl-tRNA(Ser) + AMP + diphosphate + H(+). (2) tRNA(Sec) + L-serine + ATP = L-seryl-tRNA(Sec) + AMP + diphosphate + H(+)
- TrpS, Tryptophanyl-tRNA synthetase (COG0180; EC 6.1.1.2): YPO_RS01795 (WP_002208891.1, 346 aa)
  tRNA(Trp) + L-tryptophan + ATP = L-tryptophyl-tRNA(Trp) + AMP + diphosphate + H(+)
- TyrS, Tyrosyl-tRNA synthetase (COG0162; EC 6.1.1.1): YPO_RS12835 (WP_002210960.1, 424 aa)
  tRNA(Tyr) + L-tyrosine + ATP = L-tyrosyl-tRNA(Tyr) + AMP + diphosphate + H(+)
- ThrS, Threonyl-tRNA synthetase (COG0441; EC 6.1.1.3): YPO_RS13180 (WP_002211836.1, 642 aa)
  tRNA(Thr) + L-threonine + ATP = L-threonyl-tRNA(Thr) + AMP + diphosphate + H(+)
- ValS, Valyl-tRNA synthetase (COG0525; EC 6.1.1.9): YPO_RS18185 (WP_002209307.1, 965 aa)
  tRNA(Val) + L-valine + ATP = L-valyl-tRNA(Val) + AMP + diphosphate
Not found in this genome: GatB (COG0064), GatC (COG0721), GRS1 (COG0423), LysS (COG1384), SepRS (COG2024)
